Arachidonic acid metabolism in Ajellomyces capsulata (strain NAm1 / WU24)
Subsystem of Path2Models BMID000000142240, a genome-scale metabolic model of Ajellomyces capsulata (strain NAm1 / WU24). It holds 7 reactions and 7 genes.
The model assigns no subsystems; reactions are grouped by the KEGG pathway of their KEGG reaction, so a group may be only a fragment of its pathway. Arrows are two-way because the pipeline did not curate directions.

- 15(S)-HPETE(1-) + 2 glutathione <=> glutathione disulfide(2-) + H2O + 15(S)-HETE(1-) in the intracellular. Glutathione: 15-HPETE oxidoreductase (EC 1.11.1.9), encoded by HCAG_04986. KEGG R07035.
- 2 glutathione + 5(S)-HPTE <=> glutathione disulfide(2-) + H2O + 5-hydroxy-6E,8Z,11Z,14Z-icosatetraenoate in the intracellular. Glutathione: 5-HPETE oxidoreductase (EC 1.11.1.9), encoded by HCAG_04986. KEGG R07034.
- H2O + prostaglandin H2(1-) + an oxidized electron acceptor <=> AH2 + PGG2 in the intracellular. reduced acceptor:prostaglandin G2 oxidoreductase (EC 1.14.99.1), encoded by HCAG_01100. KEGG R00073.
- arachidonate + 2 dioxygen <=> PGG2 in the intracellular. Arachidonate:oxygen oxidoreductase (EC 1.14.99.1, 5.3.99.2), encoded by HCAG_01100. KEGG R01590.
- arachidonate + 1-acylglycerophosphocholine <=> a 1,2-diacyl-sn-glycero-3-phosphocholine + H2O in the intracellular. Phosphatidylcholine 2-acylhydrolase (EC 3.1.1.4), encoded by HCAG_03912 or HCAG_06225. KEGG R01317.
- H2O + leukotriene A4(1-) <=> leukotriene B4(1-) in the intracellular. (7E,9E,11Z,14Z)-(5S,6S)-5,6-Epoxyicosa-7,9,11,14-tetraenoate hydrolase (EC 3.3.2.6), encoded by HCAG_07440. KEGG R03057.
- H(+) + an L-amino acid + leukotriene C4 <=> 5-L-glutamyl amino acid + leukotriene D4 in the intracellular. (5-Glutamyl)-peptide:amino-acid 5-glutamyltransferase (EC 2.3.2.2), encoded by HCAG_03238 or HCAG_06177. KEGG R03867.